GMP biosynthesis in Naganishia liquefaciens

Class: Purine metabolism. Proteins placed by automatic annotation (unreviewed entries).

Sub-pathway: GMP from XMP (L-Gln route)
Step 1 of 1: GMP synthase (glutamine-hydrolyzing) (EC 6.3.5.2). Genes: NliqN6_5559 (A0A8H3YIF9)
  XMP + L-glutamine + ATP + H2O = GMP + L-glutamate + AMP + diphosphate + 2 H(+) [RHEA:11680]
